Oxidative phosphorylation - Pseudomonas taetrolens
KEGG pathway ptae00190
Organism: Pseudomonas taetrolens (Prokaryotes > Bacteria > other Gammaproteobacteria > Pseudomonas)
The steps and any description are KEGG's general ones. This genome's genes are matched to them by orthology.
Class: Metabolism > Energy metabolism

Reactions:
Succinate + Quinone => Fumarate + Hydroquinone. Quinone + Succinate <=> Hydroquinone + Fumarate (R02164, EC 1.3.5.1). Catalysed by succinate dehydrogenase flavoprotein subunit: sdhA (NCTC10697_01472); succinate dehydrogenase iron-sulfur subunit: sdhB (NCTC10697_01473); succinate dehydrogenase cytochrome b subunit: sdhC (NCTC10697_01470); succinate dehydrogenase membrane anchor subunit: sdhD (NCTC10697_01471).
Ubiquinone + NADH + H+ => Ubiquinol + NAD+. Ubiquinone + NADH + H+ + 4 H+ <=> Ubiquinol + NAD+ + 4 H+ (R11945, EC 7.1.1.2). Catalysed by NADH-quinone oxidoreductase subunit A: ndhC (NCTC10697_01515); NADH-quinone oxidoreductase subunit B: nuoB (NCTC10697_01514); NADH-quinone oxidoreductase subunit E: nuoE (NCTC10697_01512); NADH-quinone oxidoreductase subunit F: nuoF (NCTC10697_01511); NADH-quinone oxidoreductase subunit G: nuoG (NCTC10697_01510); NADH-quinone oxidoreductase subunit H: nuoH (NCTC10697_01509); NADH-quinone oxidoreductase subunit I: nuoI (NCTC10697_01508); NADH-quinone oxidoreductase subunit J: nuoJ (NCTC10697_01507); NADH-quinone oxidoreductase subunit K: nuoK (NCTC10697_01506); NADH-quinone oxidoreductase subunit L: nuoL (NCTC10697_01505); NADH-quinone oxidoreductase subunit M: nuoM (NCTC10697_01504); NADH-quinone oxidoreductase subunit N: nuoN (NCTC10697_01503); NADH-quinone oxidoreductase subunit C/D: nuoD (NCTC10697_01513).

Other genes on the map:
ndh (NCTC10697_00771): NADH dehydrogenase [K03885; EC 1.6.5.9]
NCTC10697_02486: FAD-dependent pyridine nucleotide-disulfide oxidoreductase [K03885; EC 1.6.5.9]
petA (NCTC10697_00839): ubiquinol-cytochrome C reductase, iron-sulfur subunit [K00411; EC 7.1.1.8]
petB (NCTC10697_00840): cytochrome b [K00412]
fbcH (NCTC10697_00841): ubiquinol--cytochrome C reductase, cytochrome C1 subunit [K00413]
cyoE-1 (NCTC10697_00137): protoheme IX farnesyltransferase [K02257; EC 2.5.1.141]
cyoE (NCTC10697_00881): Protoheme IX farnesyltransferase [K02257; EC 2.5.1.141]
cyoD_1 (NCTC10697_00880): cytochrome C oxidase subunit IV [K02300]
cyoD_2 (NCTC10697_01365): cytochrome C oxidase subunit IV [K02300]
ctaE (NCTC10697_00132): cytochrome-c oxidase subunit III [K02276; EC 7.1.1.9]
coxA (NCTC10697_00130): cytochrome c oxidase subunit I [K02274; EC 7.1.1.9]
ctaC (NCTC10697_00129): putative cytochrome c oxidase subunit 2 [K02275; EC 7.1.1.9]
ctaG (NCTC10697_00131): cytochrome C oxidase assembly protein [K02258]
ctaA (NCTC10697_00136): cytochrome oxidase assembly protein [K02259; EC 1.17.99.9]
NCTC10697_01615: cytochrome-c oxidase subunit I [K00404; EC 7.1.1.9]
NCTC10697_01619: cytochrome-c oxidase subunit I [K00404; EC 7.1.1.9]
NCTC10697_01614: cbb3-type cytochrome c oxidase subunit II [K00405]
ccoO-1 (NCTC10697_01618): cbb3-type cytochrome c oxidase subunit II [K00405]
NCTC10697_01613: cytochrome-c oxidase subunit IV [K00407]
NCTC10697_01617: cytochrome-c oxidase subunit IV [K00407]
ccoP2 (NCTC10697_01612): cytochrome-c oxidase subunit III [K00406]
ccoP1 (NCTC10697_01616): cytochrome-c oxidase subunit III [K00406]
cyoC (NCTC10697_00879): cytochrome o ubiquinol oxidase subunit III [K02299]
cyoC_1 (NCTC10697_01364): cytochrome o ubiquinol oxidase subunit III [K02299]
cyoB_1 (NCTC10697_00878): cytochrome o subunit I [K02298; EC 7.1.1.3]
cyoB_2 (NCTC10697_01363): cytochrome o ubiquinol oxidase subunit I [K02298; EC 7.1.1.3]
cyoA_1 (NCTC10697_00877): ubiquinol oxidase subunit 2 [K02297; EC 7.1.1.3]
cyoA_2 (NCTC10697_01362): ubiquinol oxidase subunit II [K02297; EC 7.1.1.3]
cioA (NCTC10697_00716): ubiquinol oxidase subunit I, cyanide insensitive [K00425; EC 7.1.1.7]
cydA1 (NCTC10697_03848): cytochrome bd ubiquinol oxidase, subunit I [K00425; EC 7.1.1.7]
cydB (NCTC10697_00717): cytochrome bd ubiquinol oxidase subunit II [K00426; EC 7.1.1.7]
appB (NCTC10697_03847): cytochrome bd-II oxidase subunit 2 [K00426; EC 7.1.1.7]
NCTC10697_00889: putative cytochrome C [K08738]
atpA (NCTC10697_04476): F0F1 ATP synthase subunit alpha [K02111; EC 7.1.2.2, 7.2.2.1]
atpD (NCTC10697_04474): F0F1 ATP synthase subunit beta [K02112; EC 7.1.2.2, 7.2.2.1]
atpG (NCTC10697_04475): F0F1 ATP synthase subunit gamma [K02115]
atpH (NCTC10697_04477): ATP synthase subunit delta [K02113]
atpC (NCTC10697_04473): ATP synthase subunit epsilon [K02114]
atpB (NCTC10697_04480): ATP synthase subunit a [K02108]
atpF (NCTC10697_04478): ATP synthase subunit b [K02109]
atpE (NCTC10697_04479): F0F1 ATP synthase subunit C [K02110]
ppa (NCTC10697_00597): inorganic pyrophosphatase [K01507; EC 3.6.1.1]
ppk (NCTC10697_04358): polyphosphate kinase [K00937; EC 2.7.4.1]

Modules complete in this genome:
Cytochrome c oxidase, cbb3-type (M00156)
NADH:quinone oxidoreductase, prokaryotes (M00144)
Succinate dehydrogenase, prokaryotes (M00149)
Cytochrome bc1 complex respiratory unit (M00151)
Cytochrome c oxidase, prokaryotes (M00155)
Cytochrome o ubiquinol oxidase (M00417)
F-type ATPase, prokaryotes and chloroplasts (M00157)
